One subsystem of EMBL GEMs Xanthomonas campestris pv campestris str ATCC 33913, a genome-scale metabolic model of Xanthomonas campestris pv campestris str ATCC 33913: 4 reactions and 3 genes.
The model file names no subsystems; reactions are grouped by the subsystem or pathway that their identifiers have in BiGG, VMH, KEGG or MetaCyc, so a group may be only a fragment of its pathway.

reaction | equation | compartment | EC | gene rule | PMID
3-hydroxyacyl-CoA dehydratase (3-hydroxyisobutyryl-CoA) (mitochondria) | H2O + 2-Methylprop-2-enoyl-CoA -> (S)-3-Hydroxyisobutyryl-CoA | cytosol | 4.2.1.17 | - | -
2 Methylprop 2 enoyl CoA  2 Methylbut 2 enoyl CoA | H2O + Trans-2-Methylbut-2-enoyl-CoA <-> (S)-3-Hydroxy-2-methylbutyryl-CoA | cytosol | 4.2.1.17 | NP_636636.1 | -
3 hydroxyacyl CoA dehydrogenase  2 Methylacetoacetyl CoA | Nicotinamide adenine dinucleotide + (S)-3-Hydroxy-2-methylbutyryl-CoA <-> H+ + Nicotinamide adenine dinucleotide - reduced + 2-Methyl-3-acetoacetyl-CoA | cytosol | 1.1.1.35 | NP_637344.1 | -
2-Methylacetyl-CoA thiolase | Coenzyme A + 2-Methyl-3-acetoacetyl-CoA -> Acetyl-CoA + Propanoyl-CoA | cytosol | 2.3.1.9 | NP_637343.1 | -

Subsystem: Valine, leucine and isoleucine degradation